Organism: Methylobacterium mesophilicum SR1.6/6. Proteins placed by automatic annotation (unreviewed entries).

Sub-pathway: UDP-alpha-D-glucuronate from UDP-alpha-D-glucose
Step 1 of 1: UDP-glucose 6-dehydrogenase (EC 1.1.1.22). Genes: MMSR116_26000 (A0A6B9FVU8)
  UDP-alpha-D-glucose + 2 NAD(+) + H2O = UDP-alpha-D-glucuronate + 2 NADH + 3 H(+) [RHEA:23596]

Pathway: UDP-alpha-D-glucuronate biosynthesis (nucleotide-sugar biosynthesis) in Methylobacterium mesophilicum SR1.6/6.
